Target: Clec12a
Organism: Rattus norvegicus (translated from human by orthology)
Evidence: text mining, prediction, high-throughput screens or automatic expansion of pathway diagrams; not curated as such by hand
Identifier: B4F798

Text-mined or predicted regulation:
1. Transcription factors without a cited paper, each regulates transcription of Clec12a: A0A8I5ZMQ8, Ets1, Runx1 [PAZAR, DoRothEA confidence D]